Propanoyl-CoA degradation in Novosphingobium mathurense

Class: Metabolic intermediate metabolism. Proteins placed by automatic annotation (unreviewed entries).

Sub-pathway: succinyl-CoA from propanoyl-CoA
Step 1 of 3: propionyl-CoA carboxylase (EC 6.4.1.3). Genes: SAMN06295987_1011190 (A0A1U6H3G6)
  propanoyl-CoA + hydrogencarbonate + ATP = (S)-methylmalonyl-CoA + ADP + phosphate + H(+) [RHEA:23720]
